Pathway: Riboflavin metabolism - Mollisia scopiformis
KEGG pathway psco00740
Organism: Mollisia scopiformis (Eukaryotes > Fungi > Ascomycetes > Leotiomycetes)
Derived from the reference map by orthology, which does not show that the pathway is active here.
Class: Metabolism > Metabolism of cofactors and vitamins

[Riboflavin biosynthesis, fungi, GTP => riboflavin/FMN/FAD (module M00911, partly present)]
Step 1: GTP => 2,5-Diamino-6-(5-phospho-D-ribosylamino)pyrimidin-4(3H)-one. GTP + 4 H2O <=> Formate + 2,5-Diamino-6-(5-phospho-D-ribosylamino)pyrimidin-4(3H)-one + 2 Orthophosphate (R00425, EC 3.5.4.25). Catalysed by GTP cyclohydrolase II: LY89DRAFT_28817.
Step 2: 2,5-Diamino-6-(5-phospho-D-ribosylamino)pyrimidin-4(3H)-one => 2,5-Diamino-6-(5-phospho-D-ribitylamino)pyrimidin-4(3H)-one. 2,5-Diamino-6-(5-phospho-D-ribosylamino)pyrimidin-4(3H)-one + NADH + H+ <=> 2,5-Diamino-6-(5-phospho-D-ribitylamino)pyrimidin-4(3H)-one + NAD+ (R09375, EC 1.1.1.302). Catalysed by 2,5-diamino-6-(ribosylamino)-4(3H)-pyrimidinone 5'-phosphate reductase: LY89DRAFT_404441. Alternatively: 2,5-Diamino-6-(5-phospho-D-ribosylamino)pyrimidin-4(3H)-one + NADPH + H+ <=> 2,5-Diamino-6-(5-phospho-D-ribitylamino)pyrimidin-4(3H)-one + NADP+ (R09376, EC 1.1.1.302). Catalysed by 2,5-diamino-6-(ribosylamino)-4(3H)-pyrimidinone 5'-phosphate reductase: LY89DRAFT_404441.
Step 3: 2,5-Diamino-6-(5-phospho-D-ribitylamino)pyrimidin-4(3H)-one => 5-Amino-6-(5'-phospho-D-ribitylamino)uracil. Reaction R09377. No gene is listed for this step.
Step 4: 5-Amino-6-(5'-phospho-D-ribitylamino)uracil => 5-Amino-6-(1-D-ribitylamino)uracil. Reaction R07280. No gene is listed for this step.
Step 5: New starting compound: D-Ribulose 5-phosphate => L-3,4-Dihydroxybutan-2-one 4-phosphate. D-Ribulose 5-phosphate <=> L-3,4-Dihydroxybutan-2-one 4-phosphate + Formate (R07281, EC 4.1.99.12). Catalysed by 3,4-dihydroxy 2-butanone 4-phosphate synthase: LY89DRAFT_576042.
Step 6: 5-Amino-6-(1-D-ribitylamino)uracil + L-3,4-Dihydroxybutan-2-one 4-phosphate => 6,7-Dimethyl-8-(D-ribityl)lumazine. 5-Amino-6-(1-D-ribitylamino)uracil + L-3,4-Dihydroxybutan-2-one 4-phosphate <=> 6,7-Dimethyl-8-(D-ribityl)lumazine + 2 H2O + Orthophosphate (R04457, EC 2.5.1.78). Catalysed by 6,7-dimethyl-8-ribityllumazine synthase: LY89DRAFT_680564.
Step 7: 6,7-Dimethyl-8-(D-ribityl)lumazine => Riboflavin. 2 6,7-Dimethyl-8-(D-ribityl)lumazine <=> Riboflavin + 5-Amino-6-(1-D-ribitylamino)uracil (R00066, EC 2.5.1.9). Catalysed by riboflavin synthase: LY89DRAFT_349863.
Step 8: Riboflavin => FMN. ATP + Riboflavin <=> ADP + FMN (R00549, EC 2.7.1.26). Catalysed by riboflavin kinase: LY89DRAFT_785843.
Step 9: FMN => FAD. ATP + FMN <=> Diphosphate + FAD (R00161, EC 2.7.7.2). Catalysed by FAD synthetase: LY89DRAFT_646626.

[Further reactions]
FMN => Riboflavin. FMN + H2O <=> Riboflavin + Orthophosphate (R00548, EC 3.1.3.2). Catalysed by acid phosphatase: LY89DRAFT_178266, LY89DRAFT_622991, LY89DRAFT_638871; tartrate-resistant acid phosphatase type 5: LY89DRAFT_719158; low molecular weight phosphotyrosine protein phosphatase: LY89DRAFT_593479.
Dimethylallyl diphosphate => Dimethylallyl phosphate. Dimethylallyl diphosphate + H2O <=> Dimethylallyl phosphate + Orthophosphate (R12896, EC 3.6.1.-). Catalysed by ADP-ribose diphosphatase: LY89DRAFT_657561.
